Reactions with no subsystem in Bacteroides pyogenes DSM20611
Subsystem of AGORA2 Bacteroides pyogenes DSM20611, a genome-scale metabolic model of Bacteroides pyogenes DSM20611, version 2.01. It holds 11 reactions and 3 genes.

1. cytochrome oxidase bd (ubiquinol-8: 2 protons), periplasmatic (CYTBDpp)
   2 proton [cytosol] + 0.5 O2 [cytosol] + Ubiquinol-8 [cytosol] => Water [cytosol] + 2 proton [periplasm] + Ubiquinone-8 [cytosol]

2. Fe2 NAD oxidoreductase (FE2DH)
   2 Fe2+ + proton + Nicotinamide adenine dinucleotide <=> 2 Fe3+ + Nicotinamide adenine dinucleotide - reduced  (cytosol)
   Genes: g.207059.CDS.134

3. biomass312
   0.0030965 10-Formyltetrahydrofolate + 0.0030965 2-Demethylmenaquinone 8 + 0.0030965 5-Methyltetrahydrofolate + 0.0030965 acyl carrier protein + 0.025011 Peptidoglycan polymer (n subunits) + 0.0030965 Adenosylcobalamin + 0.42793 L-alanine + 0.0030965 S-Adenosyl-L-methionine + 0.2467 L-arginine + 0.20083 L-asparagine + 0.20083 L-aspartate + 40.1102 ATP + 0.0030965 calcium(2+) + 0.0030965 Chloride + 0.010648 cardiolipin (tetraoctadecanoyl, n-C18:0) + 0.010648 cardiolipin (14-methyl-hexadecanoyl, anteiso-C17) + 0.010648 cardiolipin (15-methyl-hexadecanoyl, iso-C17) + 0.0030965 Coenzyme A + 0.0030965 Co2+ + 0.025011 core oligosaccharide lipid A + 0.084104 CTP + 0.0030965 Cu2+ + 0.076146 L-cysteine + 0.0174 dATP + 0.014643 dCTP + 0.014643 dGTP + DNA replication + 0.02504 dTDP-L-rhamnose + 0.0174 dTTP + 0.0030965 Flavin adenine dinucleotide oxidized + 0.0030965 Fe2+ + 0.0030965 Fe3+ + 0.21909 L-glutamine + 0.21909 L-glutamate + 0.50987 Glycine + 0.0030965 Reduced glutathione + 0.13541 GTP + 35.5403 Water + 0.079264 L-histidine + 0.2418 L-isoleucine + 0.0030965 potassium + 0.02504 KDO(2)-lipid IV(A) with laurate + 0.37539 L-leucine + 0.28544 L-lysine + 0.1278 L-methionine + 0.0030965 magnesium + 0.0030965 Mn2+ + 0.0030965 Menaquinone 8 + 0.0030965 Nicotinamide adenine dinucleotide + 0.0030965 Nicotinamide adenine dinucleotide phosphate + 0.010648 phosphatidylethanolamine (dioctadecanoyl, n-C18:0) + 0.010648 Phosphatidylethanolamine (14-methyl-hexadecanoyl, anteiso-C17) + 0.010648 Phosphatidylethanolamine (15-methyl-hexadecanoyl, iso-C17) + 0.010648 Phosphatidylglycerol (dioctadecanoyl, n-C18:0) + 0.010648 Phosphatidylglycerol (14-methyl-hexadecanoyl, anteiso-C17) + 0.010648 Phosphatidylglycerol (15-methyl-hexadecanoyl, iso-C17) + 0.15452 L-phenylalanine + 0.0030965 Protoheme + 0.18435 L-proline + Protein biosynthesis + 0.0030965 Putrescine + 0.0030965 Pyridoxal 5-phosphate + 0.0030965 Ubiquinone-8 + 0.0030965 Riboflavin + RNA transcription + 0.17946 L-serine + 0.0030965 Siroheme + 0.0030965 sulfate + 0.0030965 Spermidine + 0.0030965 5,6,7,8-Tetrahydrofolate + 0.0030965 Thiamine diphosphate + 0.21107 L-threonine + 0.047202 L-tryptophan + 0.12068 L-tyrosine + 0.025011 Undecaprenyl diphosphate + 0.090832 UTP + 0.35223 L-valine + 0.0030965 Zinc => 0.025011 Peptidoglycan polymer (n-1 subunits) + 40 ADP + 0.0030965 apoprotein + Produced biomass + 0.0030965 Cobinamide + 0.0030965 5,6-Dimethylbenzimidazole + 40 proton + 39.9969 hydrogenphosphate + 0.4846 Diphosphate  (cytosol)

4. flavin reductase (NAD) (FLVRx), EC 1.5.1.36, 1.5.1.41
   proton + Nicotinamide adenine dinucleotide - reduced + Riboflavin => Nicotinamide adenine dinucleotide + Reduced riboflavin  (cytosol)
   Genes: g.207059.CDS.157

5. hydrogen:ferredoxin oxidoreductase (HYD4), EC 1.12.7.2
   Reduced ferredoxin => Oxidized ferredoxin + Hydrogen  (cytosol)

6. hydrogenase (ubiquinone-8: 2 protons), periplasmatic (HYD1pp)
   Hydrogen [cytosol] + 2 proton [cytosol] + Ubiquinone-8 [cytosol] => 2 proton [periplasm] + Ubiquinol-8 [cytosol]

7. NADH dehydrogenase (ubiquinone-8 ) (NADH5), EC 1.6.5.3
   proton + Nicotinamide adenine dinucleotide - reduced + Ubiquinone-8 => Nicotinamide adenine dinucleotide + Ubiquinol-8  (cytosol)
   Genes: g.207059.CDS.1829

8. NADH dehydrogenase (ubiquinone-8 & 3.5 protons), periplasmatic (NADH6pp)
   4.5 proton [cytosol] + Nicotinamide adenine dinucleotide - reduced [cytosol] + Ubiquinone-8 [cytosol] => 3.5 proton [periplasm] + Nicotinamide adenine dinucleotide [cytosol] + Ubiquinol-8 [cytosol]

9. NADH dehydrogenase (demethylmenaquinone-8 & 0 protons) (NADH9), EC 1.6.5.3
   2-Demethylmenaquinone 8 + proton + Nicotinamide adenine dinucleotide - reduced => 2-Demethylmenaquinol 8 + Nicotinamide adenine dinucleotide  (cytosol)
   Genes: g.207059.CDS.1829

10. cytochrome oxidase bd (menaquinol-8: 2 protons), periplasmatic (CYTBD2pp)
   2 proton [cytosol] + Menaquinol 8 [cytosol] + 0.5 O2 [cytosol] => Water [cytosol] + 2 proton [periplasm] + Menaquinone 8 [cytosol]

11. NADH dehydrogenase (menaquinone-8 & 0 protons) (NADH10), EC 1.6.5.3
   proton + Menaquinone 8 + Nicotinamide adenine dinucleotide - reduced => Menaquinol 8 + Nicotinamide adenine dinucleotide  (cytosol)
   Genes: g.207059.CDS.1829